One subsystem of AGORA2 Bacillus rubiinfantis mt2, a genome-scale metabolic model of Bacillus rubiinfantis mt2, version 2.01: 14 reactions and 7 genes.

reaction | equation | compartment | EC | gene rule | PMID
adenosylcobinamide amidohydrolase | adenosyl-cobyric acid + 1-Aminopropan-2-ol <-> Adenosyl cobinamide + H2O | cytosol | 3.5.1.90 | BN1069_RS12805 | -
Adenosyl cobinamide kinase | Adenosyl cobinamide + ATP -> Adenosyl cobinamide phosphate + ADP + H+ | cytosol | 2.7.1.156 | BN1069_RS12795 | -
Adenosyl cobinamide phosphate guanyltransferase | Adenosyl cobinamide phosphate + GTP + H+ -> Adenosine-GDP-cobinamide + Diphosphate | cytosol | 2.7.1.156 | BN1069_RS12795 | -
Adenosylcobalamin 5-phosphate synthase | Adenosine-GDP-cobinamide + N1-(alpha-D-ribosyl)-5,6-dimethylbenzimidazole -> Adenosylcobalamin + GMP + H+ | cytosol | 3.1.3.73 | BN1069_RS12790 | -
Adenosyl cobinamide kinase (GTP) | Adenosyl cobinamide + GTP -> Adenosyl cobinamide phosphate + GDP + H+ | cytosol | 2.7.1.156 | BN1069_RS12795 | -
Cobinamide adenyltransferase | ATP + Cobinamide + H+ <-> Adenosyl cobinamide + triphosphate(5-) | cytosol | 2.5.1.17 | - | -
adenosylcobinamide-phosphate synthase | adenosyl-cobyric acid + 1-Aminopropan-2-ol + ATP -> Adenosyl cobinamide + ADP + H+ + phosphate | cytosol | 6.3.1.10 | BN1069_RS12800 | -
adenosylcobinamide-phosphate synthase | adenosyl-cobyric acid + D-1-Aminopropan-2-ol O-phosphate + ATP -> Adenosyl cobinamide phosphate + ADP + H+ + phosphate | cytosol | 6.3.1.10 | BN1069_RS12800 | -
Oxygen Independent coproporphyrinogen-III oxidase | 2 S-Adenosyl-L-methionine + Coproporphyrinogen III -> 2 CO2 + 2 5-Deoxyadenosine + 2 L-methionine + Protoporphyrinogen IX | cytosol | 1.3.99.22 | BN1069_RS15595 | -
alpha-ribazole 5-phosphate phosphatase | N1-(5-Phospho-alpha-D-ribosyl)-5,6-dimethylbenzimidazole + H2O -> phosphate + N1-(alpha-D-ribosyl)-5,6-dimethylbenzimidazole | cytosol | 3.1.3.- | BN1069_RS12785 | -
S adenosyl L methionine uroporphyrinogen III C methyltransferase | S-Adenosyl-L-methionine + Uroporphyrinogen III <-> S-Adenosyl-L-homocysteine + H+ + Precorrin 1 | cytosol | - | BN1069_RS18020 | -
S adenosyl L methionine precorrin 1 C methyltransferase | S-Adenosyl-L-methionine + Precorrin 1 <-> S-Adenosyl-L-homocysteine + dihydrosirohydrochlorin | cytosol | - | BN1069_RS18020 | -
sirohydrochlorin dehydrogenase (NAD) | dihydrosirohydrochlorin + NAD+ -> H+ + NADH + sirohydrochlorin | cytosol | 1.3.1.76, 2.1.1.107 | - | -
sirohydrochlorin ferrochelatase | Fe2+ + sirohydrochlorin -> 3 H+ + Siroheme | cytosol | 2.1.1.107, 1.3.1.76, 4.99.1.4 | - | -

Subsystem: Vitamin B12 metabolism